Purine nucleoside salvage in Legionella steelei

Class: Purine metabolism. Proteins placed by automatic annotation (unreviewed entries).

Other members. Genes: xapA (Lste_1257, A0A0W0ZH32)
